Gut microbiome atlas model msp_1128: Phenylalanine, tyrosine and tryptophan biosynthesis
Organism: unclassified Agathobaculum (metagenomic species pangenome msp_1128)
15 reactions.
The model file names no subsystems; reactions are grouped by the subsystem or pathway that their identifiers have in BiGG, VMH, KEGG or MetaCyc, so a group may be only a fragment of its pathway.

1. L-Serine hydro-lyase (adding indoleglycerol-phosphate) (rxn00474), EC 4.2.1.20
   L-Serine + indol → H2O + L-Tryptophan  (cytosol)

2. L-Arogenate hydro-lyase (decarboxylating) (rxn00490), EC 4.2.1.51, 4.2.1.91
   H+ + Pretyrosine → H2O + CO2 + L-Phenylalanine  (cytosol)

3. Phosphoenolpyruvate:D-erythrose-4-phosphate (rxn01332), EC 2.5.1.54, 4.1.2.15
   H2O + Phosphoenolpyruvate + D-Erythrose4-phosphate → Phosphate + H+ + DAHP  (cytosol)

4. 2-Dehydro-3-deoxy-D-arabino-heptonate 7-phosphate phosphate-lyase (rxn02212), EC 4.2.3.4, 4.6.1.3
   DAHP → Phosphate + H+ + 5-Dehydroquinate  (cytosol)

5. 3-Dehydroquinate hydro-lyase (rxn02213), EC 4.2.1.10
   5-Dehydroquinate → H2O + 3-Dehydroshikimate  (cytosol)

6. Shikimate:NADP+ 5-oxidoreductase (rxn01740), EC 1.1.1.25, 1.1.1.282
   NADP + Shikimate ⇌ NADPH + H+ + 3-Dehydroshikimate  (cytosol)

7. (1S,2R)-1-C-(indol-3-yl)glycerol 3-phosphate (rxn01682), EC 4.1.2.8, 4.2.1.20
   Glyceraldehyde3-phosphate + indol → Indoleglycerol phosphate  (cytosol)

8. ATP:shikimate 3-phosphotransferase (rxn01739), EC 2.7.1.71
   ATP + Shikimate → ADP + 3-phosphoshikimate  (cytosol)

9. Phosphoenolpyruvate:3-phosphoshikimate (rxn02476), EC 2.5.1.19
   Phosphoenolpyruvate + 3-phosphoshikimate ⇌ Phosphate + H+ + 5-O--1-Carboxyvinyl-3-phosphoshikimate  (cytosol)

10. 5-O-(1-Carboxyvinyl)-3-phosphoshikimate phosphate-lyase (rxn01255), EC 4.2.3.5
   5-O--1-Carboxyvinyl-3-phosphoshikimate → Phosphate + H+ + Chorismate  (cytosol)

11. Chorismate pyruvate-lyase (amino-accepting) (rxn00726), EC 4.1.3.27
   NH3 + Chorismate → H2O + Pyruvate + H+ + Anthranilate  (cytosol)

12. Chorismate pyruvate-lyase (amino-accepting) (rxn00727), EC 4.1.3.27
   L-Glutamine + Chorismate → Pyruvate + L-Glutamate + H+ + Anthranilate  (cytosol)

13. Chorismate pyruvatemutase (rxn01256), EC 5.4.99.5
   Chorismate → Prephenate  (cytosol)

14. Prephenate hydro-lyase (decarboxylating) (rxn01000), EC 4.2.1.51, 4.2.1.91
   H+ + Prephenate → H2O + CO2 + Phenylpyruvate  (cytosol)

15. Prephenate:NAD+ oxidoreductase(decarboxylating) (rxn01268), EC 1.3.1.12, 1.3.1.43, 1.3.1.52
   NAD + Prephenate → NADH + CO2 + p-hydroxyphenylpyruvate  (cytosol)